Organism: Prosthecobacter dejongeii. Proteins placed by automatic annotation (unreviewed entries).

Sub-pathway: pyridoxine 5'-phosphate from D-erythrose 4-phosphate
Step 5 of 5: pyridoxine 5'-phosphate synthase (EC 2.6.99.2). Genes: pdxJ (HNQ64_004679, A0A7W7YQS2)
  3-amino-2-oxopropyl phosphate + 1-deoxy-D-xylulose 5-phosphate = pyridoxine 5'-phosphate + phosphate + 2 H2O + H(+) [RHEA:15265]

Pathway: pyridoxine 5'-phosphate biosynthesis (cofactor biosynthesis) in Prosthecobacter dejongeii.
